Archaeosine-tRNA biosynthesis in Methanosarcina horonobensis HB-1 = JCM 15518

Class: tRNA modification. Proteins placed by automatic annotation (unreviewed entries).

Member: tRNA-guanine(15) transglycosylase (EC 2.4.2.48). Genes: tgtA (MSHOH_0253, A0A0E3S841)
  guanosine(15) in tRNA + 7-cyano-7-carbaguanine = 7-cyano-7-carbaguanosine(15) in tRNA + guanine [RHEA:43164]
Other members. Genes: MSHOH_0023 (A0A0E3S7J9)
